Nucleotide metabolism > purines > GMP biosynthesis > IMP dehydrogenase (IMPDH)
Vaccinium macrocarpon, MapMan bin assignment (PLAZA 5.0)

Identifier: 6.1.2.2
Parent bin: Nucleotide metabolism > purines > GMP biosynthesis

Genes assigned to this bin (1):
- vmacro05416
